Organism: Vibrio thalassae. Proteins placed by automatic annotation (unreviewed entries).

Member: enoyl-[acyl-carrier-protein] reductase (NADH) (EC 1.3.1.9); trans-2-enoyl-CoA reductase (NAD(+)) (EC 1.3.1.44). Genes: fabV (VTH8203_03129, A0A240ELW3), fabV (VTH8203_03967, A0A240ENN4), fabV (VTH8203_04198, A0A240EPF5)
  a 2,3-saturated acyl-[ACP] + NAD(+) = a (2E)-enoyl-[ACP] + NADH + H(+) [RHEA:10240]
  a 2,3-saturated acyl-CoA + NAD(+) = a (2E)-enoyl-CoA + NADH + H(+) [RHEA:18177]
Member: beta-ketoacyl-[acyl-carrier-protein] synthase III (EC 2.3.1.180). Genes: fabH1 (VTH8203_00652, A0A240EEU5), fabH_2 (VTH8203_03981, A0A240ENX7)
  malonyl-[ACP] + acetyl-CoA + H(+) = 3-oxobutanoyl-[ACP] + CO2 + CoA [RHEA:12080]
Member: 3-hydroxyacyl-[acyl-carrier-protein] dehydratase (EC 4.2.1.59); trans-2-decenoyl-[acyl-carrier-protein] isomerase (EC 5.3.3.14). Genes: fabA (VTH8203_03733, A0A240EQ02)
  a (3R)-hydroxyacyl-[ACP] = a (2E)-enoyl-[ACP] + H2O [RHEA:13097]
  (3R)-hydroxydecanoyl-[ACP] = (2E)-decenoyl-[ACP] + H2O [RHEA:41860]
  (2E)-decenoyl-[ACP] = (3Z)-decenoyl-[ACP] [RHEA:23568]
Member: 3-oxoacyl-[acyl-carrier-protein] reductase (EC 1.1.1.100). Genes: fabG_1 (VTH8203_00654, A0A240EFK8)
  a (3R)-hydroxyacyl-[ACP] + NADP(+) = a 3-oxoacyl-[ACP] + NADPH + H(+) [RHEA:17397]
Member: beta-ketoacyl-[acyl-carrier-protein] synthase I (EC 2.3.1.41). Genes: fabB (VTH8203_00609, A0A240EE79)
  a fatty acyl-[ACP] + malonyl-[ACP] + H(+) = a 3-oxoacyl-[ACP] + holo-[ACP] + CO2 [RHEA:22836]
  (3Z)-decenoyl-[ACP] + malonyl-[ACP] + H(+) = 3-oxo-(5Z)-dodecenoyl-[ACP] + holo-[ACP] + CO2 [RHEA:54940]
Member: beta-ketoacyl-[acyl-carrier-protein] synthase I (EC 2.3.1.41); beta-ketoacyl-[acyl-carrier-protein] synthase II (EC 2.3.1.179). Genes: fabF (VTH8203_00656, A0A240EGG5)
  a fatty acyl-[ACP] + malonyl-[ACP] + H(+) = a 3-oxoacyl-[ACP] + holo-[ACP] + CO2 [RHEA:22836]
  (9Z)-hexadecenoyl-[ACP] + malonyl-[ACP] + H(+) = 3-oxo-(11Z)-octadecenoyl-[ACP] + holo-[ACP] + CO2 [RHEA:55040]
Other members. Genes: acpP (VTH8203_00655, A0A240EEE2), accB (VTH8203_01042, A0A240EFH3)

Pathway: fatty acid biosynthesis (lipid metabolism) in Vibrio thalassae.
